# Endocrine and other factor-regulated calcium reabsorption - Neophocaena asiaeorientalis asiaeorientalis (Yangtze finless porpoise)
KEGG pathway nasi04961
Organism: Neophocaena asiaeorientalis asiaeorientalis (Yangtze finless porpoise) (Eukaryotes > Animals > Mammals > Artiodactyla)
Genes are placed on KEGG's reference pathway by orthology. The organism may not use every step.
Class: Organismal Systems > Excretory system

Interactions and regulation (reference wiring, genes placed by orthology):
* PTH activates PTH1R.
* PTH1R activates 112402955 [GNAS]/112402987 [GNAS].
* 112402955 [GNAS]/112402987 [GNAS] activates ADCY6/ADCY9.
* ADCY6/ADCY9 activates 3',5'-Cyclic AMP.
* 3',5'-Cyclic AMP activates PRKACA/PRKACB.
* PRKACA/PRKACB activates TRPV5 by phosphorylation.
* Calcitriol binds VDR.
* VDR induces expression of TRPV5, CALB1 and SLC8A3/SLC8A1/SLC8A2.
* Estradiol-17beta binds ESR1.
* ESR1 induces expression of TRPV5, CALB1, ATP2B2 group (ATP2B2, ATP2B4, ATP2B1, ATP2B3) and SLC8A3/SLC8A1/SLC8A2.
* RAB11A binds TRPV5.
* TRPV5 binds RAB11A.
* KL activates ATP1A2 group (ATP1A2, ATP1A1, ATP1A3, ATP1B4, ATP1B1, ATP1B2, ATP1B3, FXYD2, 112403052 [ATP1A], 112390379 [ATP1B]).
* ATP1A2 group indirectly activates SLC8A3/SLC8A1/SLC8A2.
* KLK1 activates BDKRB2.
* BDKRB2 activates 112395611 [GNAQ].
* 112395611 [GNAQ] activates PLCB2 group (PLCB2, PLCB3, PLCB1, PLCB4).
* PLCB2 group activates Diacylglycerol.
* Diacylglycerol activates PRKCA/PRKCB/PRKCG.
* PRKCA/PRKCB/PRKCG activates TRPV5 by phosphorylation.
* KL activates TRPV5.
* Calcium cation binds CALB1.
* Calcium cation dissociates from CALB1.

Genes:
* KLK1 (112415494): kallikrein-1-like isoform X1 [K01325; EC 3.4.21.35]
* DNM3 (112396205): dynamin-3 isoform X1 [K01528; EC 3.6.5.5]
* DNM1 (112411527): dynamin-1 isoform X1 [K01528; EC 3.6.5.5]
* FXYD2 (112403975): sodium/potassium-transporting ATPase subunit gamma isoform X1 [K01538]
* 112403052: LOW QUALITY PROTEIN: sodium/potassium-transporting ATPase subunit alpha-4-like [K01539; EC 7.2.2.13]
* ATP1A2 (112403265): sodium/potassium-transporting ATPase subunit alpha-2 [K01539; EC 7.2.2.13]
* ATP1A1 (112413048): sodium/potassium-transporting ATPase subunit alpha-1 [K01539; EC 7.2.2.13]
* ATP1A3 (112415412): sodium/potassium-transporting ATPase subunit alpha-3 [K01539; EC 7.2.2.13]
* 112390379: LOW QUALITY PROTEIN: sodium/potassium-transporting ATPase subunit beta-3-like [K01540]
* ATP1B4 (112395067): protein ATP1B4 isoform X1 [K01540]
* ATP1B1 (112398037): sodium/potassium-transporting ATPase subunit beta-1 [K01540]
* ATP1B2 (112401933): sodium/potassium-transporting ATPase subunit beta-2 isoform X1 [K01540]
* ATP1B3 (112415895): sodium/potassium-transporting ATPase subunit beta-3 [K01540]
* PRKCA (112410312): protein kinase C alpha type [K02677; EC 2.7.11.13]
* BDKRB2 (112409377): B2 bradykinin receptor [K03916]
* PRKACA (112414741): cAMP-dependent protein kinase catalytic subunit alpha [K04345; EC 2.7.11.11]
* PRKACB (112415075): cAMP-dependent protein kinase catalytic subunit beta isoform X1 [K04345; EC 2.7.11.11]
* PTH1R (112403794): parathyroid hormone/parathyroid hormone-related peptide receptor isoform X1 [K04585]
* 112402955: guanine nucleotide-binding protein G(s) subunit alpha isoforms XLas-like [K04632]
* 112402987: neuroendocrine secretory protein 55-like [K04632]
* 112395611: guanine nucleotide-binding protein G(q) subunit alpha [K04634]
* CLTA (112411712): clathrin light chain A isoform X1 [K04644]
* CLTB (112397880): clathrin light chain B [K04645]
* CLTC (112408024): clathrin heavy chain 1 [K04646]
* TRPV5 (112408473): transient receptor potential cation channel subfamily V member 5 [K04974]
* PTH (112407697): parathyroid hormone [K05261]
* SLC8A3 (112396098): solute carrier family 8 (sodium/calcium exchanger) [K05849]
* SLC8A1 (112405196): solute carrier family 8 (sodium/calcium exchanger) [K05849]
* SLC8A2 (112415549): solute carrier family 8 (sodium/calcium exchanger) [K05849]
* ATP2B2 (112396457): P-type Ca2+ transporter type 2B [K05850; EC 7.2.2.10]
* ATP2B4 (112403581): P-type Ca2+ transporter type 2B [K05850; EC 7.2.2.10]
* ATP2B1 (112405850): P-type Ca2+ transporter type 2B [K05850; EC 7.2.2.10]
* ATP2B3 (112406832): P-type Ca2+ transporter type 2B [K05850; EC 7.2.2.10]
* PLCB2 (112391181): 1-phosphatidylinositol 4,5-bisphosphate phosphodiesterase beta-2 isoform X1 [K05858; EC 3.1.4.11]
* PLCB3 (112402291): 1-phosphatidylinositol 4,5-bisphosphate phosphodiesterase beta-3 [K05858; EC 3.1.4.11]
* PLCB1 (112412530): 1-phosphatidylinositol 4,5-bisphosphate phosphodiesterase beta-1 [K05858; EC 3.1.4.11]
* PLCB4 (112412538): 1-phosphatidylinositol 4,5-bisphosphate phosphodiesterase beta-4 [K05858; EC 3.1.4.11]
* RAB11A (112393093): ras-related protein Rab-11A isoform X1 [K07904]
* ADCY6 (112394265): adenylate cyclase type 6 [K08046; EC 4.6.1.1]
* ADCY9 (112409457): adenylate cyclase type 9 [K08049; EC 4.6.1.1]
* VDR (112394038): vitamin D3 receptor [K08539]
* ESR1 (112401557): estrogen receptor [K08550]
* AP2A2 (112402233): AP-2 complex subunit alpha-2 [K11824]
* AP2A1 (112415308): AP-2 complex subunit alpha-1 [K11824]
* AP2B1 (112408044): AP-2 complex subunit beta-1 [K11825]
* AP2M1 (112415469): AP-2 complex subunit mu-1 [K11826]
* AP2S1 (112415613): AP-2 complex subunit sigma-1 [K11827]
* KL (112406696): klotho [K14756; EC 3.2.1.31]
* CALB1 (112406859): calbindin [K14757]
* PRKCB (112399411): protein kinase C beta type isoform X1 [K19662; EC 2.7.11.13]
* PRKCG (112397907): protein kinase C gamma type [K19663; EC 2.7.11.13]
* DNM2 (112400139): dynamin-2 isoform X1 [K23484; EC 3.6.5.5]
